DTDP-L-rhamnose biosynthesis in Epilithonimonas hungarica

Class: Carbohydrate biosynthesis. Proteins placed by automatic annotation (unreviewed entries).

Member: dTDP-4-dehydrorhamnose 3,5-epimerase (EC 5.1.3.13). Genes: SAMN05421825_1842 (A0A1G7MY97)
  dTDP-4-dehydro-6-deoxy-alpha-D-glucose = dTDP-4-dehydro-beta-L-rhamnose [RHEA:16969]
Member: dTDP-4-dehydrorhamnose reductase (EC 1.1.1.133). Genes: SAMN05421825_0322 (A0A1G7G3Y2)
  dTDP-beta-L-rhamnose + NADP(+) = dTDP-4-dehydro-beta-L-rhamnose + NADPH + H(+) [RHEA:21796]
